Organism: Mus musculus
Source: Rat Genome Database disease ontology annotations
Evidence codes: ISO sequence orthology

Genes annotated directly (3):
- Ganab (alpha glucosidase 2 alpha neutral subunit): ISO from OMIM; ISO from ClinVar PMID:25741868
- Pkd1 (polycystin 1, transient receptor potential channel interacting): ISO from ClinVar PMID:17582161
- Pkhd1: ISO from ClinVar PMID:1189128; ISO from ClinVar PMID:11898128

Disease: polycystic kidney disease 3
A autosomal dominant polycystic kidney disease that has material basis in autosomal dominant inheritance of mutation in the GANAB gene on chromosome 11q12.3.
Identifier: DOID:0110860
Synonyms: adult polycystic kidney disease, type 3; adult polycystic kidney disease, type III; APKD3; PKD3; polycystic kidney disease 3 with or without polycystic liver disease
Parent terms: is a autosomal dominant polycystic kidney disease
